Organism: Talaromyces amestolkiae. Proteins placed by automatic annotation (unreviewed entries).

Sub-pathway: L-threonine from L-aspartate
Step 3 of 5: homoserine dehydrogenase (EC 1.1.1.3). Genes: BHQ10_000648 (A0A364KM59)
  L-homoserine + NADP(+) = L-aspartate 4-semialdehyde + NADPH + H(+) [RHEA:15761]

Not placed at a step:
Other members. Genes: BHQ10_008179 (A0A364L8N4)

Pathway: L-threonine biosynthesis (amino-acid biosynthesis) in Talaromyces amestolkiae.
